A KEGG organism pathway
Organism: Theropithecus gelada (gelada) (Eukaryotes > Animals > Mammals > Primates)
Genes are placed on KEGG's reference pathway by orthology. The organism may not use every step.

Interactions and regulation (reference wiring, genes placed by orthology):
  RSPO1 group (RSPO1, RSPO2, RSPO3, RSPO4) is linked to LGR4/LGR5/LGR6 (relation type not given).
  RSPO1 group inhibits RNF43 and ZNRF3.
  ZNRF3 inhibits FZD2 group (FZD2, FZD3, FZD4, FZD8, FZD5, FZD6, FZD1, FZD7, FZD9, FZD10).
  FZD2 group acts indirectly on DVL2 group (DVL2, DVL3, 112617036 [DVL], 112617045 [DVL]).
  DVL2 group inhibits GSK3B.
  DVL2 group binds CSNK2A2/CSNK2A1/CSNK2B.
  GSK3B binds FRAT1/FRAT2.
  GSK3B inhibits CTNNB1 by phosphorylation.
  FRAT1/FRAT2 binds DVL2 group.
  CTNNB1 activates TCF7 group (TCF7, TCF7L1, TCF7L2, LEF1).
  TCF7 group induces expression of MYC, JUN, FOSL1, CCND1/CCND2/CCND3, PPARD and MMP7.
  RNF43 inhibits FZD2 group.
  PORCN activates WNT2B group (WNT2B, WNT2, WNT3, WNT3A, WNT4, WNT5A, WNT5B, WNT6, WNT7A, WNT7B, WNT8A, WNT8B, WNT9A, WNT9B, WNT10B, WNT10A, WNT11, WNT16, WNT1, 112617012 [WNT3]).
  WNT2B group activates FZD2 group and LRP5/LRP6.
  LRP5/LRP6 binds FZD2 group.
  CER1 inhibits WNT2B group.
  NOTUM inhibits WNT2B group.
  SFRP1 group (SFRP1, SFRP2, FRZB, SFRP4, SFRP5) inhibits WNT2B group and FZD2 group.
  CXXC4 inhibits DVL2 group.
  PRKACG/PRKACA/PRKACB binds PSEN1.
  PRKACG/PRKACA/PRKACB inhibits GSK3B.
  PRKACG/PRKACA/PRKACB phosphorylates CTNNB1.
  PSEN1 activates CTNNB1.
  CSNK1A1L/CSNK1A1 binds AXIN1/AXIN2 and CTNNB1.
  AXIN1/AXIN2 binds CSNK1E, DVL2 group, GSK3B, APC2/APC and CTNNB1.
  APC2/APC binds CTNNB1 and DVL2 group.
  LZTS2 inhibits CTNNB1.
  MAP3K7 phosphorylates NLK.
  NLK inhibits TCF7 group by phosphorylation.
  CHD8 inhibits CTNNB1.
  RUVBL1 binds TCF7 group and CTNNB1.
  SMAD4 activates TCF7 group.
  CREBBP/EP300 binds TCF7 group.
  WIF1 inhibits WNT2B group.
  DKK2/DKK4/DKK1 inhibits LRP5/LRP6.
  SOST inhibits LRP5/LRP6.
  BAMBI activates LRP5/LRP6 and FZD2 group by binding.
  BAMBI activates DVL2 group.
  APCDD1/APCDD1L inhibits WNT2B group and LRP5/LRP6.
  NKD1/NKD2 activates DVL2 group.
  NKD1/NKD2 inhibits DVL2 group.
  DVL2 group acts indirectly on RAC1/RAC2/RAC3.
  DVL2 group binds VANGL1/VANGL2 and PRICKLE3 group (PRICKLE3, PRICKLE1, PRICKLE2, PRICKLE4, 112617289 [PRICKLE]).
  PRICKLE3 group binds VANGL1/VANGL2.
  RAC1/RAC2/RAC3 activates MAPK10/MAPK9/MAPK8.
  SENP2 inhibits DVL2 group.
  TP53 acts indirectly on SIAH1/112616416 [SIAH1].
  SIAH1/112616416 [SIAH1] binds CACYBP/112631553 [CACYBP] and CTNNB1.
  CACYBP/112631553 [CACYBP] binds SKP1.
  SKP1 binds TBL1Y/TBL1XR1.
  TBL1Y/TBL1XR1 binds APC2/APC.
  TBL1Y/TBL1XR1 ubiquitinates CTNNB1.
  APC2/APC binds SKP1.
  FBXW11/BTRC ubiquitinates CTNNB1.
  FBXW11/BTRC binds SKP1.
  SKP1 binds CUL1.
  CUL1 binds RBX1.
  CTNNBIP1 inhibits CTNNB1.
  MCC inhibits CCAR2.
  CCAR2 inhibits SIRT1.
  SIRT1 inhibits CTNNB1.
  SOX17 inhibits TCF7 group.
  CTBP1/CTBP2 inhibits TCF7 group.
  TLE1 group (TLE1, TLE2, TLE6, TLE3, 112607938 [GRO]) inhibits TCF7 group.
  CTNND2 inhibits TCF7 group.
  RHOC/RHOA/112622050 [RHOA] acts indirectly on MAPK10/MAPK9/MAPK8.
  RHOC/RHOA/112622050 [RHOA] dissociates from DAAM2/DAAM1.
  RHOC/RHOA/112622050 [RHOA] activates ROCK2.
  DAAM2/DAAM1 binds DVL2 group.
  WNT11 activates FZD2 group.
  FZD2 group binds GPC4, ROR1/ROR2 and RYK.
  INVS binds DVL2 group.
  WNT5A/WNT5B activates FZD2 group.
  FZD2 group acts indirectly on PLCB3 group (PLCB3, PLCB2, PLCB1, PLCB4).
  PLCB3 group is linked to CAMK2B group (CAMK2B, CAMK2D, CAMK2A, CAMK2G), PPP3CA group (PPP3CA, PPP3CC, PPP3CB, PPP3R1, PPP3R2) and PRKCA/PRKCB/PRKCG via Calcium cation.
  PPP3CA group dephosphorylates NFATC2/NFATC3/NFATC4.

Genes:
  PORCN (112615052): protein-serine O-palmitoleoyltransferase porcupine isoform X1 [K00181; EC 2.3.1.250]
  WNT2B (112617224): protein Wnt-2b isoform X1 [K00182]
  WNT2 (112620705): protein Wnt-2 [K00182]
  WNT3 (112609646): proto-oncogene Wnt-3 [K00312]
  WNT3A (112616995): wingless-type MMTV integration site family, member 3 [K00312]
  112617012: wingless-type MMTV integration site family, member 3 [K00312]
  WNT4 (112630880): protein Wnt-4 [K00408]
  WNT5A (112619680): protein Wnt-5a isoform X1 [K00444]
  WNT5B (112635051): protein Wnt-5b isoform X1 [K00444]
  WNT6 (112636290): protein Wnt-6 [K00445]
  WNT7A (112619206): protein Wnt-7a [K00572]
  WNT7B (112633481): protein Wnt-7b isoform X1 [K00572]
  WNT8A (112626720): protein Wnt-8a [K00714]
  WNT8B (112631846): protein Wnt-8b [K00714]
  WNT9A (112606648): protein Wnt-9a [K01064]
  WNT9B (112609925): protein Wnt-9b [K01064]
  WNT10B (112635335): protein Wnt-10b [K01357]
  WNT10A (112636269): protein Wnt-10a [K01357]
  WNT11 (112606460): protein Wnt-11 [K01384]
  MMP7 (112606453): matrilysin [K01397; EC 3.4.24.23]
  WNT16 (112620719): protein Wnt-16 isoform X1 [K01558]
  CER1 (112608189): cerberus 1 [K01645]
  WIF1 (112634411): WNT inhibitory factor 1 [K01691]
  APC2 (112612730): adenomatous polyposis coli protein 2 [K02085]
  APC (112625954): adenomatous polyposis coli protein isoform X1 [K02085]
  CTNNB1 (112618943): catenin beta-1 isoform X1 [K02105]
  AXIN1 (112613775): axin-1 isoform X1 [K02157]
  DKK2 (112624766): dickkopf 1/2/4 [K02165]
  DKK4 (112630385): dickkopf 1/2/4 [K02165]
  DKK1 (112631138): dickkopf 1/2/4 [K02165]
  SFRP1 (112630029): secreted frizzled-related protein 1 [K02166]
  SFRP2 (112624734): secreted frizzled-related protein 2 [K02176]
  SFRP4 (112620350): secreted frizzled-related protein 4 [K02185]
  SFRP5 (112631450): secreted frizzled-related protein 5 [K02222]
  FZD2 (112610403): frizzled-2 [K02235]
  FZD3 (112630226): frizzled-3 [K02329]
  DVL2 (112608975): segment polarity protein dishevelled homolog DVL-2 isoform X1 [K02353]
  112617036: segment polarity protein dishevelled [K02353]
  112617045: segment polarity protein dishevelled [K02353]
  DVL3 (112618281): segment polarity protein dishevelled homolog DVL-3 isoform X1 [K02353]
  FZD4 (112607389): frizzled-4 [K02354]
  FZD8 (112631803): frizzled-8 [K02375]
  FZD5 (112636167): frizzled-5 [K02375]
  FZD6 (112630429): frizzled-6 isoform X1 [K02376]
  FZD1 (112621499): frizzled-1 [K02432]
  FZD7 (112636605): frizzled-7 [K02432]
  TCF7 (112626303): LOW QUALITY PROTEIN: transcription factor 7 [K02620]
  PRKCA (112609643): protein kinase C alpha type [K02677; EC 2.7.11.13]
  FZD9 (112620236): frizzled-9 [K02842]
  FZD10 (112635061): frizzled-10 [K02842]
  LRP5 (112606647): low-density lipoprotein receptor-related protein 5 isoform X1 [K03068]
  LRP6 (112634557): low-density lipoprotein receptor-related protein 6 isoform X1 [K03068]
  FRAT1 (112631657): proto-oncogene FRAT1 [K03069]
  GSK3B (112618595): glycogen synthase kinase-3 beta isoform X1 [K03083; EC 2.7.11.26]
  SKP1 (112626075): S-phase kinase-associated protein 1 isoform X1 [K03094]
  FRAT2 (112631579): GSK-3-binding protein FRAT2 [K03096]
  CSNK2A2 (112614272): casein kinase II subunit alpha' [K03097; EC 2.7.11.1]
  CSNK2A1 (112632687): casein kinase II subunit alpha isoform X1 [K03097; EC 2.7.11.1]
  CSNK2B (112622339): casein kinase II subunit beta isoform X1 [K03115]
  WNT1 (112635320): proto-oncogene Wnt-1 [K03209]
  NKD1 (112614243): protein naked cuticle homolog 1 [K03213]
  NKD2 (112626496): protein naked cuticle homolog 2 isoform X1 [K03213]
  CXXC4 (112624836): CXXC-type zinc finger protein 4 [K03344]
  SENP2 (112618225): sentrin-specific protease 2 isoform X1 [K03345; EC 3.4.22.68]
  CUL1 (112620234): cullin-1 isoform X1 [K03347]
  FBXW11 (112626354): F-box/WD repeat-containing protein 11 isoform X1 [K03362]
  BTRC (112631652): F-box/WD repeat-containing protein 1A isoform X1 [K03362]
  RBX1 (112633503): E3 ubiquitin-protein ligase RBX1 isoform X1 [K03868; EC 2.3.2.32]
  LGR5 (112635283): leucine-rich repeat-containing G protein-coupled receptor 5 [K04308]
  LGR4 (112606222): leucine-rich repeat-containing G protein-coupled receptor 4 [K04309]
  PRKACG (112608183): cAMP-dependent protein kinase catalytic subunit gamma [K04345; EC 2.7.11.11]
  PRKACA (112612552): cAMP-dependent protein kinase catalytic subunit alpha isoform X1 [K04345; EC 2.7.11.11]
  PRKACB (112618864): cAMP-dependent protein kinase catalytic subunit beta isoform X1 [K04345; EC 2.7.11.11]
  PPP3CA (112624557): serine/threonine-protein phosphatase 2B catalytic subunit alpha isoform isoform X1 [K04348; EC 3.1.3.16]
  PPP3CC (112630471): serine/threonine-protein phosphatase 2B catalytic subunit gamma isoform isoform X1 [K04348; EC 3.1.3.16]
  PPP3CB (112631469): serine/threonine-protein phosphatase 2B catalytic subunit beta isoform isoform X1 [K04348; EC 3.1.3.16]
  MYC (112630275): myc proto-oncogene protein [K04377]
  AXIN2 (112609478): axin-2 isoform X1 [K04385]
  RAC1 (112620191): ras-related C3 botulinum toxin substrate 1 isoform X1 [K04392]
  MAP3K7 (112622899): mitogen-activated protein kinase kinase kinase 7 isoform X1 [K04427; EC 2.7.11.25]
  MAPK10 (112624632): mitogen-activated protein kinase 10 isoform X1 [K04440; EC 2.7.11.24]
  MAPK9 (112626308): mitogen-activated protein kinase 9 isoform X1 [K04440; EC 2.7.11.24]
  MAPK8 (112631631): mitogen-activated protein kinase 8 isoform X1 [K04440; EC 2.7.11.24]
  JUN (112619625): transcription factor AP-1 [K04448]
  TP53 (112610199): cellular tumor antigen p53 isoform X1 [K04451]
  NLK (112609928): serine/threonine-protein kinase NLK [K04468; EC 2.7.11.24]
  TCF7L1 (112604528): transcription factor 7-like 1 [K04490]
  TCF7L2 (112631247): transcription factor 7-like 2 isoform X1 [K04491]
  LEF1 (112624710): lymphoid enhancer-binding factor 1 isoform X1 [K04492]
  CTNNBIP1 (112634059): beta-catenin-interacting protein 1 (inhibitor of beta-catenin and Tcf-4) [K04493]
  CHD8 (112628717): chromodomain helicase DNA binding protein 8 [K04494; EC 5.6.2.-]
  SOX17 (112630277): transcription factor SOX-17 [K04495]
  CTBP1 (112624620): C-terminal-binding protein 1 [K04496; EC 1.1.1.428]
  CTBP2 (112631145): C-terminal-binding protein 2 isoform X1 [K04496; EC 1.1.1.428]
  TLE1 (112607895): transducin-like enhancer protein 1 isoform X1 [K04497]
  112607938: transducin-like enhancer protein 4 isoform X1 [K04497]
  TLE2 (112612083): transducin-like enhancer protein 2 isoform X1 [K04497]
  TLE6 (112612722): transducin-like enhancer protein 6 isoform X1 [K04497]
  TLE3 (112627617): transducin-like enhancer protein 3 isoform X1 [K04497]
  CREBBP (112614062): CREB-binding protein isoform X1 [K04498; EC 2.3.1.48]
  EP300 (112632825): histone acetyltransferase p300 isoform X1 [K04498; EC 2.3.1.48]
  RUVBL1 (112618767): ruvB-like 1 isoform X1 [K04499; EC 5.6.2.4]
  SMAD4 (112611379): mothers against decapentaplegic homolog 4 isoform X1 [K04501]
  FOSL1 (112606158): fos-related antigen 1 isoform X1 [K04502]
  CCND1 (112605640): G1/S-specific cyclin-D1 isoform X1 [K04503]
  PPARD (112623183): peroxisome proliferator-activated receptor delta isoform X1 [K04504]
  PSEN1 (112628561): presenilin 1 [K04505; EC 3.4.23.-]
  SIAH1 (112613773): E3 ubiquitin-protein ligase SIAH1 isoform X1 [K04506; EC 2.3.2.27]
  112616416: E3 ubiquitin-protein ligase SIAH1-like [K04506; EC 2.3.2.27]
  CACYBP (112613491): calcyclin binding protein [K04507]
  112631553: calcyclin binding protein [K04507]
  TBL1Y (112615116): transducin (beta)-like 1 [K04508]
  TBL1XR1 (112618261): transducin (beta)-like 1 [K04508]
  VANGL1 (112609195): vang-like [K04510]
  VANGL2 (112630828): vang-like [K04510]
  PRICKLE3 (112614996): prickle [K04511]
  PRICKLE1 (112617269): prickle [K04511]
  112617289: prickle [K04511]
  PRICKLE2 (112619160): prickle [K04511]
  PRICKLE4 (112622478): prickle [K04511]
  DAAM2 (112623164): disheveled-associated activator of morphogenesis 2 [K04512]
  DAAM1 (112628877): disheveled-associated activator of morphogenesis 1 isoform X1 [K04512]
  RHOC (112608311): rho-related GTP-binding protein RhoC isoform X1 [K04513]
  RHOA (112618614): transforming protein RhoA isoform X1 [K04513]
  112622050: Ras homolog gene family, member A [K04513]
  CAMK2B (112621751): calcium/calmodulin-dependent protein kinase type II subunit beta isoform X1 [K04515; EC 2.7.11.17]
  CAMK2D (112624412): calcium/calmodulin-dependent protein kinase type II subunit delta isoform X1 [K04515; EC 2.7.11.17]
  CAMK2A (112625819): calcium/calmodulin-dependent protein kinase type II subunit alpha isoform X1 [K04515; EC 2.7.11.17]
  CAMK2G (112631191): calcium/calmodulin-dependent protein kinase type II subunit gamma isoform X1 [K04515; EC 2.7.11.17]
  CELSR1 (112633171): cadherin EGF LAG seven-pass G-type receptor 1 [K04600]
  CELSR2 (112626985): cadherin EGF LAG seven-pass G-type receptor 2 [K04601]
  CELSR3 (112618615): cadherin EGF LAG seven-pass G-type receptor 3 [K04602]
  ROR1 (112609705): inactive tyrosine-protein kinase transmembrane receptor ROR1 [K05122; EC 2.7.10.1]
  ROR2 (112608602): tyrosine-protein kinase transmembrane receptor ROR2 isoform X1 [K05123; EC 2.7.10.1]
  RYK (112619445): tyrosine-protein kinase RYK isoform X1 [K05128; EC 2.7.10.1]
  PLCB3 (112607332): 1-phosphatidylinositol 4,5-bisphosphate phosphodiesterase beta-3 isoform X1 [K05858; EC 3.1.4.11]
  PLCB2 (112627584): 1-phosphatidylinositol 4,5-bisphosphate phosphodiesterase beta-2 isoform X1 [K05858; EC 3.1.4.11]
  PLCB1 (112633067): 1-phosphatidylinositol 4,5-bisphosphate phosphodiesterase beta-1 isoform X1 [K05858; EC 3.1.4.11]
  PLCB4 (112633206): 1-phosphatidylinositol 4,5-bisphosphate phosphodiesterase beta-4 isoform X1 [K05858; EC 3.1.4.11]
  PPP3R1 (112604751): calcineurin subunit B type 1 isoform X1 [K06268]
  PPP3R2 (112608621): calcineurin subunit B type 2 [K06268]
  RAC2 (112633210): ras-related C3 botulinum toxin substrate 2 [K07860]
  RAC3 (112609500): ras-related C3 botulinum toxin substrate 3 isoform X1 [K07861]
  GPC4 (112616149): glypican-4 isoform X1 [K08110]
  LGR6 (112632591): leucine-rich repeat-containing G protein-coupled receptor 6 [K08399]
  CSNK1A1L (112610950): casein kinase I isoform X1 [K08957; EC 2.7.11.1]
  CSNK1A1 (112626371): casein kinase I isoform X1 [K08957; EC 2.7.11.1]
  CSNK1E (112632879): casein kinase I isoform X1 [K08960; EC 2.7.11.1]
  CCND2 (112634321): G1/S-specific cyclin-D2 [K10151]
  CCND3 (112622480): G1/S-specific cyclin-D3 isoform X1 [K10152]
  BAMBI (112632009): BMP and activin membrane-bound inhibitor [K10162]
  SIRT1 (112632129): NAD-dependent protein deacetylase sirtuin-1 isoform X1 [K11411; EC 2.3.1.286]
  RNF43 (112608991): E3 ubiquitin-protein ligase RNF43 isoform X1 [K15694; EC 2.3.2.27]
  ZNRF3 (112633618): E3 ubiquitin-protein ligase ZNRF3 isoform X1 [K16273; EC 2.3.2.27]
  SOST (112609866): sclerostin [K16834]
  NFATC2 (112632883): nuclear factor of activated T-cells, cytoplasmic 2 isoform X1 [K17332]
  NFATC3 (112614067): nuclear factor of activated T-cells, cytoplasmic 3 isoform X1 [K17333]
  NFATC4 (112628637): nuclear factor of activated T-cells, cytoplasmic 4 isoform X1 [K17334]
  ROCK2 (112604719): rho-associated protein kinase 2 isoform X1 [K17388; EC 2.7.11.39]
  RSPO1 (112604566): R-spondin 1 [K19471]
  INVS (112607816): inversin [K19626]
  PRKCB (112614190): protein kinase C beta type isoform X1 [K19662; EC 2.7.11.13]
  PRKCG (112613317): protein kinase C gamma type [K19663; EC 2.7.11.13]
  NOTUM (112609568): palmitoleoyl-protein carboxylesterase NOTUM [K19882; EC 3.1.1.98]
  ANKRD6 (112623849): ankyrin repeat domain-containing protein 6 [K21435]
  CCN4 (112630742): CCN family member 4 [K22471]
  RSPO2 (112630100): R-spondin 2 [K23097]
  RSPO3 (112622984): R-spondin 3 [K23098]
  RSPO4 (112633652): R-spondin 4 [K23099]
  CBY1 (112632732): protein chibby 1 [K23402]
  CTNND2 (112625976): catenin delta-2 [K23491]
  SMAD3 (112628064): mothers against decapentaplegic homolog 3 isoform X1 [K23605]
  FRZB (112636268): secreted frizzled-related protein 3 [K25481]
  CCDC88C (112628638): protein Daple [K25811]
  APCDD1 (112611634): protein APCDD1 [K25812]
  APCDD1L (112632537): protein APCDD1 [K25812]
  CCAR2 (112630771): cell cycle and apoptosis regulator protein 2 [K25816]
  LZTS2 (112632193): leucine zipper putative tumor suppressor 2 [K26471]
  MCC (112625926): colorectal mutant cancer protein [K26734]

Name of this pathway: Wnt signaling pathway - Theropithecus gelada (gelada)
KEGG pathway tge04310
Class: Environmental Information Processing > Signal transduction
